Growth hormone synthesis, secretion and action - Canis lupus familiaris (dog)
KEGG pathway cfa04935
Organism: Canis lupus familiaris (dog) (Eukaryotes > Animals > Mammals > Carnivora)
Derived from the reference map by orthology, which does not show that the pathway is active here.
Class: Organismal Systems > Endocrine system

Growth hormone (GH) is a peptide hormone secreted from the anterior pituitary and plays a critical role in cell growth, development, and metabolism throughout the body. GH secretion occurs episodically and is primarily under the control of two hypothalamic neuroendocrine hormones: GH-releasing hormone (GHRH), which stimulates GH secretion, and somatostatin, which inhibits GH secretion. GHRH interacts with a G protein-coupled receptor (GHRHR) in somatotroph cells to activate the cAMP signaling pathway, which leads to increased GH mRNA transcription and release. Once released into the circulation, GH binds to cell-surface GHR in target tissues such as liver, muscle, bone, and adipose tissue. Binding leads to activation of JAK2 that in turn triggers an array of signaling cascade including Raf-MEK-ERK, PI3K-Akt, and STAT5. ERK, Akt, and STAT5 all promote growth via the synthesis and secretion of IGF-1.

Interactions and regulation (reference wiring, genes placed by orthology):
- GHRH activates GHRHR.
- GHRHR activates GNAS.
- GNAS activates ADCY1 group (ADCY1, ADCY2, ADCY3, ADCY4, ADCY5, ADCY6, ADCY7, ADCY8, ADCY9, ADCY10).
- ADCY1 group activates 3',5'-Cyclic AMP.
- 3',5'-Cyclic AMP activates PRKACA/PRKACB.
- PRKACA/PRKACB activates CREB1 group (CREB1, ATF2, ATF4, CREB3L1, CREB3L3, CREB3L2, CREB3, CREB3L4, CREB5, ATF6B) by phosphorylation.
- PRKACA/PRKACB indirectly activates CACNA1S group (CACNA1S, CACNA1C, CACNA1D, CACNA1F).
- CREB1 group induces expression of POU1F1 and FOS.
- FOS induces expression of GH1.
- POU1F1 induces expression of GH1.
- SST activates SSTR1 group (SSTR1, SSTR2, SSTR3, SSTR5).
- SSTR1 group activates GNAI2/GNAI1/GNAI3.
- GNAI2/GNAI1/GNAI3 inhibits ADCY1 group.
- GHRL activates GHSR.
- GHSR activates GNAQ/GNA11.
- GHSR binds MRAP2.
- GNAQ/GNA11 activates PLCB2 group (PLCB2, PLCB3, PLCB4, PLCB1).
- PLCB2 group activates Diacylglycerol and D-myo-Inositol 1,4,5-trisphosphate.
- Diacylglycerol activates PRKCG/PRKCB/PRKCA.
- D-myo-Inositol 1,4,5-trisphosphate activates ITPR1/ITPR2/ITPR3.
- Calcium cation activates PRKCG/PRKCB/PRKCA.
- PRKCG/PRKCB/PRKCA activates CACNA1S group.
- GH1 activates GHR.
- GHR activates JAK2.
- JAK2 activates PLCG1/PLCG2, SHC1 group (SHC1, SHC2, SHC3, SHC4), STAT1 group (STAT1, STAT3, STAT5A, STAT5B), IRS1/IRS2/IRS4 and PTK2.
- PLCG1/PLCG2 activates Diacylglycerol and D-myo-Inositol 1,4,5-trisphosphate.
- SHC1 group activates GRB2.
- GRB2 activates SOS1/SOS2.
- SOS1/SOS2 activates HRAS/KRAS/NRAS.
- HRAS/KRAS/NRAS activates RAF1.
- RAF1 activates MAP2K1/MAP2K2 by phosphorylation.
- MAP2K1/MAP2K2 activates MAPK3/MAPK1 by phosphorylation.
- MAPK3/MAPK1 induces expression of IGF1, JUNB, SOCS1/SOCS2/SOCS3, IGFALS, FOS and IGFBP3.
- IRS1/IRS2/IRS4 activates PIK3R1 group (PIK3R1, PIK3R2, PIK3R5, PIK3CB, PIK3CG, PIK3CA, PIK3CD, 100856339 [PIK3R1_2_3]).
- PIK3R1 group activates AKT3/AKT2/AKT1.
- AKT3/AKT2/AKT1 inhibits GSK3B.
- AKT3/AKT2/AKT1 indirectly activates MTOR.
- MTOR induces expression of IGF1, JUNB, SOCS1/SOCS2/SOCS3, IGFALS, FOS and IGFBP3.
- GSK3B represses expression of IGF1, JUNB, SOCS1/SOCS2/SOCS3, IGFALS, FOS and IGFBP3.
- STAT1 group induces expression of IGF1, JUNB, SOCS1/SOCS2/SOCS3, IGFALS, FOS and IGFBP3.
- PTK2 activates BCAR1 and CRK/CRKL.
- CRK/CRKL activates MAP3K1.
- MAP3K1 activates MAP2K3/MAP2K4/MAP2K6 by phosphorylation.
- MAP2K3/MAP2K4/MAP2K6 activates MAPK9/MAPK8/MAPK10 and MAPK14 group (MAPK14, MAPK11, MAPK12, MAPK13) by phosphorylation.
- BCAR1 activates MAP3K1.

Genes:
- PIK3CB (477085): phosphatidylinositol 4,5-bisphosphate 3-kinase catalytic subunit beta isoform [K00922; EC 2.7.1.153]
- PIK3CG (483266): phosphatidylinositol 4,5-bisphosphate 3-kinase catalytic subunit gamma isoform isoform X2 [K00922; EC 2.7.1.153]
- PIK3CA (488084): phosphatidylinositol 4,5-bisphosphate 3-kinase catalytic subunit alpha isoform [K00922; EC 2.7.1.153]
- PIK3CD (489644): phosphatidylinositol 4,5-bisphosphate 3-kinase catalytic subunit delta isoform isoform X3 [K00922; EC 2.7.1.153]
- PLCG1 (485874): 1-phosphatidylinositol 4,5-bisphosphate phosphodiesterase gamma-1 isoform X1 [K01116; EC 3.1.4.11]
- 100856339: phosphatidylinositol 3-kinase regulatory subunit gamma isoform X1 [K02649]
- PIK3R1 (487235): phosphatidylinositol 3-kinase regulatory subunit alpha isoform X1 [K02649]
- PIK3R2 (609956): phosphatidylinositol 3-kinase regulatory subunit beta [K02649]
- PIK3R5 (612805): phosphoinositide 3-kinase regulatory subunit 5 isoform X1 [K02649]
- PRKCG (484316): protein kinase C, gamma [K02677; EC 2.7.11.13]
- PRKCB (489968): protein kinase C beta type isoform X1 [K02677, K19662; EC 2.7.11.13, 2.7.11.13]
- PRKCA (490904): protein kinase C alpha type isoform X1 [K02677; EC 2.7.11.13]
- HRAS (403735): GTPase HRas isoform 1 [K02833]
- GSK3B (478575): glycogen synthase kinase-3 beta isoform X13 [K03083; EC 2.7.11.26]
- SOS1 (483042): son of sevenless homolog 1 (Drosophila) [K03099]
- SOS2 (490682): son of sevenless homolog 2 isoform X1 [K03099]
- SSTR1 (403455): somatostatin receptor type 1 [K04217]
- SSTR2 (403472): somatostatin receptor type 2 [K04218]
- SSTR3 (481272): somatostatin receptor type 3 [K04219]
- SSTR5 (403454): somatostatin receptor type 5 [K04221]
- GHSR (100101479): growth hormone secretagogue receptor type 1 [K04284]
- PRKACA (403556): cAMP-dependent protein kinase catalytic subunit alpha [K04345; EC 2.7.11.11]
- PRKACB (479975): cAMP-dependent protein kinase catalytic subunit beta isoform X2 [K04345; EC 2.7.11.11]
- GRB2 (483312): growth factor receptor-bound protein 2 [K04364]
- RAF1 (484648): RAF proto-oncogene serine/threonine-protein kinase isoform X1 [K04366; EC 2.7.11.1]
- MAP2K1 (478347): dual specificity mitogen-activated protein kinase kinase 1 [K04368; EC 2.7.12.2]
- MAP2K2 (611939): dual specificity mitogen-activated protein kinase kinase 2 [K04369; EC 2.7.12.2]
- MAPK3 (100855877): mitogen-activated protein kinase 3 [K04371; EC 2.7.11.24]
- MAPK1 (477575): mitogen-activated protein kinase 1 [K04371; EC 2.7.11.24]
- MAPK3 (479790): mitogen-activated protein kinase 3 [K04371; EC 2.7.11.24]
- ATF4 (474503): cyclic AMP-dependent transcription factor ATF-4 [K04374]
- FOS (490792): proto-oncogene c-Fos [K04379]
- MAP3K1 (478061): mitogen-activated protein kinase kinase kinase 1 [K04416; EC 2.7.11.25]
- MAP2K4 (489508): dual specificity mitogen-activated protein kinase kinase 4 isoform X1 [K04430; EC 2.7.12.2]
- MAP2K3 (489547): dual specificity mitogen-activated protein kinase kinase 3 [K04432; EC 2.7.12.2]
- MAP2K6 (480454): dual specificity mitogen-activated protein kinase kinase 6 isoform X1 [K04433; EC 2.7.12.2]
- CRK (100684309): adapter molecule crk isoform X8 [K04438]
- CRKL (608125): crk-like protein isoform X2 [K04438]
- MAPK9 (474652): mitogen-activated protein kinase 9 isoform X4 [K04440; EC 2.7.11.24]
- MAPK8 (477746): mitogen-activated protein kinase 8 isoform X1 [K04440; EC 2.7.11.24]
- MAPK10 (478464): mitogen-activated protein kinase 10 isoform X1 [K04440; EC 2.7.11.24]
- MAPK14 (403856): mitogen-activated protein kinase 14 [K04441; EC 2.7.11.24]
- MAPK11 (607019): mitogen-activated protein kinase 11 isoform X2 [K04441; EC 2.7.11.24]
- MAPK12 (607023): mitogen-activated protein kinase 12 isoform X1 [K04441; EC 2.7.11.24]
- MAPK13 (612821): mitogen-activated protein kinase 13 [K04441; EC 2.7.11.24]
- JAK2 (484185): tyrosine-protein kinase JAK2 isoform X13 [K04447; EC 2.7.10.2]
- ATF2 (478806): cyclic AMP-dependent transcription factor ATF-2 isoform X1 [K04450]
- AKT3 (442964): RAC-gamma serine/threonine-protein kinase isoform X8 [K04456; EC 2.7.11.1]
- AKT2 (449021): RAC-beta serine/threonine-protein kinase [K04456; EC 2.7.11.1]
- AKT1 (490878): RAC-alpha serine/threonine-protein kinase [K04456; EC 2.7.11.1]
- EP300 (100684945): histone acetyltransferase p300 isoform X1 [K04498; EC 2.3.1.48]
- CREBBP (479866): CREB-binding protein isoform X8 [K04498; EC 2.3.1.48]
- GHRHR (482385): growth hormone-releasing hormone receptor [K04584]
- GNAI2 (442957): guanine nucleotide-binding protein G(i) subunit alpha-2 [K04630]
- GNAI1 (478227): guanine nucleotide-binding protein G(i) subunit alpha-1 [K04630]
- GNAI3 (611810): guanine nucleotide-binding protein G(i) subunit alpha isoform X2 [K04630]
- GNAS (403943): guanine nucleotide-binding protein G(s) subunit alpha [K04632]
- GNAQ (403928): guanine nucleotide-binding protein G(q) subunit alpha [K04634]
- GNA11 (403914): guanine nucleotide-binding protein subunit alpha-11 [K04635]
- STAT3 (490967): signal transducer and activator of transcription 3 isoform X1 [K04692]
- SOCS1 (490006): suppressor of cytokine signaling 1 [K04694]
- SOCS2 (100855737): suppressor of cytokine signaling 2 isoform X3 [K04695]
- SOCS3 (442949): suppressor of cytokine signaling 3 [K04696]
- CACNA1C (403516): voltage-dependent L-type calcium channel subunit alpha-1C isoform X17 [K04850]
- CACNA1D (484724): voltage-dependent L-type calcium channel subunit alpha-1D isoform X15 [K04851]
- CACNA1F (480915): voltage-dependent L-type calcium channel subunit alpha-1F isoform X1 [K04853]
- CACNA1S (490244): voltage-dependent L-type calcium channel subunit alpha-1S isoform X2 [K04857]
- ITPR1 (476548): inositol 1,4,5-trisphosphate receptor type 1 isoform X1 [K04958]
- ITPR2 (486628): inositol 1,4,5-trisphosphate receptor type 2 isoform X2 [K04959]
- ITPR3 (481746): inositol 1,4,5-trisphosphate receptor type 3 isoform X1 [K04960]
- GHR (403721): growth hormone receptor precursor [K05080]
- SST (403993): somatostatin precursor [K05237]
- GHRL (403587): appetite-regulating hormone preproprotein [K05254]
- GHRH (485863): somatoliberin precursor [K05260]
- GH1 (403795): somatotropin precursor [K05438]
- IGF1 (610255): insulin-like growth factor I precursor [K05459]
- PTK2 (475108): focal adhesion kinase 1 isoform X14 [K05725; EC 2.7.10.2]
- BCAR1 (479648): breast cancer anti-estrogen resistance protein 1 isoform X9 [K05726]
- PLCB2 (100856190): 1-phosphatidylinositol 4,5-bisphosphate phosphodiesterase beta-2 isoform X1 [K05858; EC 3.1.4.11]
- PLCB3 (476034): 1-phosphatidylinositol 4,5-bisphosphate phosphodiesterase beta-3 isoform X2 [K05858; EC 3.1.4.11]
- PLCB4 (477160): 1-phosphatidylinositol 4,5-bisphosphate phosphodiesterase beta-4 isoform X1 [K05858; EC 3.1.4.11]
- PLCB1 (485773): 1-phosphatidylinositol 4,5-bisphosphate phosphodiesterase beta-1 isoform X1 [K05858; EC 3.1.4.11]
- PLCG2 (489692): 1-phosphatidylinositol 4,5-bisphosphate phosphodiesterase gamma-2 [K05859; EC 3.1.4.11]
- CREB1 (607922): cyclic AMP-responsive element-binding protein 1 isoform X1 [K05870]
- SHC1 (490439): SHC-transforming protein 1 [K06279]
- IRS2 (485548): insulin receptor substrate 2 isoform X8 [K07187]
- MTOR (478232): serine/threonine-protein kinase mTOR isoform X5 [K07203; EC 2.7.11.1]
- KRAS (403871): GTPase KRas isoform X1 [K07827]
- NRAS (403872): GTPase NRas [K07828]
- ADCY1 (607357): LOW QUALITY PROTEIN: adenylate cyclase type 1 isoform X5 [K08041; EC 4.6.1.1]
- ADCY2 (478624): adenylate cyclase type 2 isoform X1 [K08042; EC 4.6.1.1]
- ADCY3 (482994): adenylate cyclase type 3 [K08043; EC 4.6.1.1]
- ADCY4 (480271): adenylate cyclase type 4 isoform X2 [K08044; EC 4.6.1.1]
- ADCY5 (403859): adenylate cyclase type 5 [K08045; EC 4.6.1.1]
- ADCY6 (477625): adenylate cyclase type 6 [K08046; EC 4.6.1.1]
- ADCY7 (487289): adenylate cyclase type 7 isoform X1 [K08047; EC 4.6.1.1]
- ADCY8 (482045): adenylate cyclase type 8 isoform X2 [K08048; EC 4.6.1.1]
- ADCY9 (490031): adenylate cyclase type 9 isoform X2 [K08049; EC 4.6.1.1]
- JUNB (100856456): transcription factor jun-B [K09028]
- CREB5 (475266): cyclic AMP-responsive element-binding protein 5 isoform X5 [K09047]
- CREB3L1 (483636): cyclic AMP-responsive element-binding protein 3-like protein 1 [K09048]
- CREB3L3 (485046): cyclic AMP-responsive element-binding protein 3-like protein 3 isoform X1 [K09048]
- CREB3L2 (491369): cyclic AMP-responsive element-binding protein 3-like protein 2 [K09048]
- CREB3 (611934): cyclic AMP-responsive element-binding protein 3 isoform X2 [K09048]
- CREB3L4 (612303): cyclic AMP-responsive element-binding protein 3-like protein 4 [K09048]
- ATF6B (474855): cyclic AMP-dependent transcription factor ATF-6 beta isoform X1 [K09049]
- POU1F1 (403753): pituitary-specific positive transcription factor 1 [K09363]
- IGFBP3 (100855619): insulin-like growth factor-binding protein 3 [K10138]
- STAT1 (488449): signal transducer and activator of transcription 1-alpha/beta [K11220]
- STAT5A (490968): signal transducer and activator of transcription 5A isoform X2 [K11223]
- STAT5B (490969): signal transducer and activator of transcription 5B isoform X2 [K11224]
- ADCY10 (480087): adenylate cyclase type 10 [K11265; EC 4.6.1.1]
- IRS1 (486148): insulin receptor substrate 1 [K16172]
- IGFALS (490069): insulin-like growth factor-binding protein complex acid labile subunit isoform X1 [K17256]
- IRS4 (492059): insulin receptor substrate 4 [K17446]
- SHC2 (611955): SHC-transforming protein 2 isoform X2 [K17447]
- SHC3 (476352): SHC-transforming protein 3 [K17448]
- SHC4 (487546): SHC-transforming protein 4 isoform X2 [K17449]
- PRKCG (100855828): protein kinase C gamma type [K19663; EC 2.7.11.13]
- MRAP2 (611524): melanocortin-2 receptor accessory protein 2 [K25968]
